Class C/3 (Metabotropic glutamate/pheromone receptors)

Organism: Bos taurus
Source: Reactome R-BTA-420499

Inferred computationally, by protein orthology, from the curated human pathway; names of forms and residue numbers follow that pathway's proteins.

Part of: GPCR ligand binding

References, PMID: 12782243, 17266540

Steps (the source gives no order):

Step 1. CASR binds CASR agonists
Reaction: CASR [plasma membrane] + CASR agonists [extracellular region] => CASR:CASR agonists [plasma membrane]
Where:
  CASR agonists = any of etelcalcetide, evocalcet, cinacalcet
  etelcalcetide = etelcalcetide [Guide to Pharmacology:8375]
  evocalcet = evocalcet [Guide to Pharmacology:9042]
  cinacalcet = cinacalcet [Guide to Pharmacology:3308]
  CASR:CASR agonists = complex of CASR, CASR agonists
References, PMID: 29614098, 23674604, 21148030, 27071541, 23121374, 31486206, 20555319, 24235081

Step 2. T2Rs bind bitter-tasting compounds
Reaction: TAS2Rs [plasma membrane] + Bitter-tasting compounds [extracellular region] => TAS2Rs:Bitter-tasting compounds [plasma membrane]
Where:
  TAS2Rs = any of TAS2R1, T2R10C, A0A3Q1ML22(1-303), A0A3Q1ML22(1-317), TAS2R16, Homologues of TAS2R19, LOC782957(1-309), TAS2R3, Homologues of TAS2R30, Homologues of TAS2R31, TAS2R38 homologue F1MZD2, TAS2R39, TAS2R4, TAS2R40 homologue E1B8B7, Homologues of TAS2R42, TAS2R60, TAS2R7, TAS2R8
  Homologues of TAS2R19 = any of A0A3Q1LRA2(1-299), LOC782957(1-299), TAS2R46(1-299)
  Homologues of TAS2R30 = any of A0A3Q1LRA2(1-319), LOC782957(1-319), TAS2R46(1-319)
  Homologues of TAS2R31 = any of A0A3Q1LRA2(1-309), LOC782957(1-309), TAS2R46(1-309)
  Homologues of TAS2R42 = any of TAS2R42, T2R65A
  Bitter-tasting compounds = any of Absynthin, Aloin, AITC, Amarogentin, Amygdalin, Andrographolide, Arborescin, Arbutin, Arglabin, Aristolochic acid, Artemorin, Brucine, Camphor, Caffeine, Cascarillin, Chloramphenicol, Cnicin, Colchicine, coumarin, Crispolide, Cucurbitacin B, Cucurbitacin E, Erythromycin, Ethylpyrazine, Falcarindiol, Grosshemin, Helicin, cis-isohumulone, Limonin, Noscapine, Papaverine, Parthenolide, Picrotoxinin, Phenethyl isothiocyanate, Quassin, Quinine, Salicin, Sinigrin, Strychnine, Tatridin B, Thiamine, Alpha-thujone, Yohimbine
  Absynthin = absinthin
  AITC = allyl isothiocyanate
  Arbutin = hydroquinone O-beta-D-glucopyranoside
  Aristolochic acid = aristolochic acid A
  Thiamine = vitamin B1
  TAS2Rs:Bitter-tasting compounds = complex of TAS2Rs, Bitter-tasting compounds
References, PMID: 20022913, 10766242, 14586025, 7878094, 10761934, 10761935, 21481196
Leads on, in another pathway, to: Liganded Gi-activating GPCRs bind inactive heterotrimeric G-protein Gi (in G alpha (i) signalling events)

Step 3. CASR binds Ca2+
Reaction: CASR [plasma membrane] + Ca2+ [extracellular region] => CASR:Ca2+ [plasma membrane]
Where:
  CASR:Ca2+ = complex of CASR, Ca2+
References, PMID: 11208605, 9144337, 7759551
Leads on, in another pathway, to: Liganded Gi-activating GPCRs bind inactive heterotrimeric G-protein Gi (in G alpha (i) signalling events); Liganded Gq-activating GPCRs bind inactive heterotrimeric Gq (in G alpha (q) signalling events)

Step 4. T1R2/T1R3 dimer is a sweet taste receptor
Reaction: Sweet taste compounds [extracellular region] + TAS1R2:TAS1R3 [plasma membrane] => TAS1R2:TAS1R3:Sweet taste compounds [plasma membrane]
Where:
  Sweet taste compounds = any of D-Trp, Suc, aspartame, SACC, sodium cyclamate, Glc, Fru, Mal
  D-Trp = D-tryptophan
  Suc = sucrose
  aspartame = aspartame zwitterion
  SACC = saccharin
  sodium cyclamate = Cyclamate
  Glc = D-glucopyranose
  Fru = D-fructose
  Mal = maltose
  TAS1R2:TAS1R3 = complex of TAS1R3, TAS1R2
  TAS1R2:TAS1R3:Sweet taste compounds = complex of Sweet taste compounds, TAS1R2:TAS1R3
References, PMID: 14586025, 11917125
Leads on, in another pathway, to: Liganded Gi-activating GPCRs bind inactive heterotrimeric G-protein Gi (in G alpha (i) signalling events)

Step 5. T1R1/T1R3 dimer is the umami taste receptor
Reaction: TAS1R1:TAS1R3 [plasma membrane] + L-Glu [extracellular region] => TAS1R1:TAS1R3:L-Glu [plasma membrane]
Where:
  TAS1R1:TAS1R3 = complex of TAS1R3, TAS1R1
  L-Glu = L-glutamate(1-)
  TAS1R1:TAS1R3:L-Glu = complex of TAS1R1:TAS1R3, L-Glu
References, PMID: 14586025, 11917125
Leads on, in another pathway, to: Liganded Gi-activating GPCRs bind inactive heterotrimeric G-protein Gi (in G alpha (i) signalling events)

Step 6. GABAB heterodimeric receptor binds GABA
Reaction: GABBR1:GABBR2 [plasma membrane] + GABA [extracellular region] => GABBR1:GABBR2:GABA [plasma membrane]
Where:
  GABBR1:GABBR2 = complex of GABBR1, GABBR2
  GABA = gamma-aminobutyric acid zwitterion
  GABBR1:GABBR2:GABA = complex of GABBR1:GABBR2, GABA
References, PMID: 9872316, 11121889, 9844003
Follows, from another pathway: Release of GABA at the synapse (in GABA synthesis, release, reuptake and degradation)
Leads on, in another pathway, to: Liganded Gi-activating GPCRs bind inactive heterotrimeric G-protein Gi (in G alpha (i) signalling events); Binding of Gbeta/gamma to GIRK/Kir3 channels (in Inhibition of voltage gated Ca2+ channels via Gbeta/gamma subunits); Association of GABA B receptor with G protein beta-gamma subunits (in Inhibition of voltage gated Ca2+ channels via Gbeta/gamma subunits)

Step 7. Metabotropic glutamate receptors bind glutamate
Reaction: GRM1-8 [plasma membrane] + L-Glu [extracellular region] => GRM1-8:L-Glu [plasma membrane]
Where:
  GRM1-8 = any of GRM1,GRM5, GRM2,GRM3,GRM4,GRM6,GRM7,GRM8
  GRM1,GRM5 = any of GRM1, GRM5
  GRM2,GRM3,GRM4,GRM6,GRM7,GRM8 = any of GRM2, GRM3, GRM4, GRM6, GRM7, GRM8
  GRM1-8:L-Glu = complex of GRM1-8, L-Glu
References, PMID: 9131252, 8887960, 7476890, 7908515, 9144651, 1329206, 7620613, 9473604, 7617140, 7623957
Leads on, in another pathway, to: Liganded Gq-activating GPCRs bind inactive heterotrimeric Gq (in G alpha (q) signalling events)

Participating genes (31): A0A3Q1LRA2, A0A3Q1ML22, CASR, E1B8B7, F1MZD2, GABBR1, GABBR2, GRM1, GRM2, GRM3, GRM4, GRM5, GRM6, GRM7, GRM8, LOC782957, Q2ABC4, T2R10C, T2R65A, TAS1R1, TAS1R2, TAS1R3, TAS2R1, TAS2R16, TAS2R39, TAS2R4, TAS2R42, TAS2R46, TAS2R60, TAS2R7, TAS2R8